One subsystem of EMBL GEMs Mycobacterium genavense ATCC 51234, a genome-scale metabolic model of Mycobacterium genavense ATCC 51234: 6 reactions and 4 genes.
The model file names no subsystems; reactions are grouped by the subsystem or pathway that their identifiers have in BiGG, VMH, KEGG or MetaCyc, so a group may be only a fragment of its pathway.

reaction | equation | compartment | EC | gene rule | PMID
FMNH2 dependent monooxygenase | Reduced FMN + O2 + Taurine => Aminoacetaldehyde + FMN + H+ + H2O + Sulfite | cytosol | - | WP_025738084.1 | -
Aminoacetaldehyde oxidation | Aminoacetaldehyde + H2O + NAD+ => Glycine + 2 H+ + NADH | cytosol | - | WP_025737012.1 | -
Sulfite reductase (NADPH2) | 5 H+ + 3 NADPH + Sulfite => 3 H2O + Hydrogen sulfide + 3 NADP+ | cytosol | 1.8.1.2 | - | -
Thiosulfate Reductase | 2 Reduced glutathione + Thiosulfate <=> Oxidized glutathione + Hydrogen sulfide + Sulfite | cytosol | 2.8.1.3 | - | -
MSHAMID | H2O + Bimane conjugated mycothiol (mtb) => 1D-myo-inositol 2-deoxy-D-glucopyranoside + Acetyl-cystine-bimane | cytosol | - | WP_025738409.1 | -
Mycothiol synthase | Acetyl-CoA + Cys-1D-myo-inositol 2-deoxy-D-glucopyranoside => CoA + Mycothiol (reduced) | cytosol | - | WP_025738013.1 | -

Subsystem: Sulfur metabolism